L-serine biosynthesis in Faecalicoccus pleomorphus

Class: Amino-acid biosynthesis. Proteins placed by automatic annotation (unreviewed entries).

Sub-pathway: L-serine from 3-phospho-D-glycerate
Step 1 of 3: phosphoglycerate dehydrogenase (EC 1.1.1.95); 2-oxoglutarate reductase (EC 1.1.1.399). Genes: serA_1 (NCTC11087_01092, A0A380LLI0)
  (2R)-3-phosphoglycerate + NAD(+) = 3-phosphooxypyruvate + NADH + H(+) [RHEA:12641]
  (R)-2-hydroxyglutarate + NAD(+) = 2-oxoglutarate + NADH + H(+) [RHEA:49612]
Step 2 of 3: phosphoserine transaminase (EC 2.6.1.52). Genes: serC (NCTC11087_01091, A0A380LNL7)
  O-phospho-L-serine + 2-oxoglutarate = 3-phosphooxypyruvate + L-glutamate [RHEA:14329]
  4-(phosphooxy)-L-threonine + 2-oxoglutarate = (R)-3-hydroxy-2-oxo-4-phosphooxybutanoate + L-glutamate [RHEA:16573]
